Pathway: Toluene degradation - Hyphomicrobium sp. MC1
KEGG pathway hmc00623
Organism: Hyphomicrobium sp. MC1 (Prokaryotes > Bacteria > Alphaproteobacteria > Hyphomicrobium)
The steps and any description are KEGG's general ones. This genome's genes are matched to them by orthology.
Class: Metabolism > Xenobiotics biodegradation and metabolism

Reactions
  Toluene => Benzyl alcohol. Benzyl alcohol + 2 Oxidized ferredoxin + H2O <=> Toluene + Oxygen + 2 Reduced ferredoxin + 2 H+ (R02550, EC 1.14.13.-). Catalysed by toluene monooxygenase system protein A: tmoA (HYPMC_2245); toluene monooxygenase system protein B: HYPMC_2244; toluene monooxygenase system ferredoxin subunit: tmoC (HYPMC_2243); toluene monooxygenase system protein D: tmoD (HYPMC_2242); toluene monooxygenase system protein E: tmoE (HYPMC_2241).
  Toluene => 3-Cresol. Toluene + Oxygen + NADPH + H+ <=> 3-Cresol + NADP+ + H2O (R03562, EC 1.14.13.-). Catalysed by toluene monooxygenase system protein A: tmoA; toluene monooxygenase system protein B: HYPMC_2244; toluene monooxygenase system ferredoxin subunit: tmoC; toluene monooxygenase system protein D: tmoD; toluene monooxygenase system protein E: tmoE.
  Toluene => 4-Cresol. Toluene + NADH + H+ + Oxygen <=> 4-Cresol + NAD+ + H2O (R05666, EC 1.14.13.236). Catalysed by toluene monooxygenase system protein A: tmoA; toluene monooxygenase system protein B: HYPMC_2244; toluene monooxygenase system ferredoxin subunit: tmoC; toluene monooxygenase system protein D: tmoD; toluene monooxygenase system protein E: tmoE.
  3-Chloro-2-methyldienelactone => 3-Chloro-2-methylmaleylacetate. 3-Chloro-2-methyldienelactone + H2O <=> 3-Chloro-2-methylmaleylacetate (R09220, EC 3.1.1.45). Catalysed by carboxymethylenebutenolidase: HYPMC_0569, HYPMC_3648, HYPMC_3728.
  2-Chloro-5-methyl-cis-dienelactone => 2-Chloro-5-methylmaleylacetate. 2-Chloro-5-methyl-cis-dienelactone + H2O <=> 2-Chloro-5-methylmaleylacetate (R09222, EC 3.1.1.45). Catalysed by carboxymethylenebutenolidase: HYPMC_0569, HYPMC_3648, HYPMC_3728.
